EMBL GEMs Arthrobacter woluwensis DSM 10495: Anaplerotic Reactions
Organism: Arthrobacter woluwensis DSM 10495
7 reactions and 7 genes.
The model file names no subsystems; reactions are grouped by the subsystem or pathway that their identifiers have in BiGG, VMH, KEGG or MetaCyc, so a group may be only a fragment of its pathway.

1. Isocitrate lyase (ICL), EC 4.1.3.1
   Isocitrate -> Glyoxylate + Succinate  (cytosol)
   Genes: WP_066214777.1

2. Malate synthase (MALS), EC 2.3.3.9
   Acetyl-CoA + Glyoxylate + H2O -> Coenzyme A + H+ + L-Malate  (cytosol)
   Genes: WP_066216009.1

3. Malic enzyme (NADP) (ME2), EC 1.1.1.40
   L-Malate + Nicotinamide adenine dinucleotide phosphate -> CO2 + Nicotinamide adenine dinucleotide phosphate - reduced + Pyruvate  (cytosol)
   Genes: WP_066216008.1

4. Inorganic diphosphatase (PPA), EC 3.6.1.1
   H2O + Diphosphate -> H+ + 2 Phosphate  (cytosol)
   Genes: WP_066213343.1 or WP_066215891.1

5. Inorganic triphosphatase (PPA2), EC 3.6.1.25
   H2O + Inorganic triphosphate -> H+ + Phosphate + Diphosphate  (cytosol)
   Genes: WP_066215891.1

6. Phosphoenolpyruvate carboxylase (PPC), EC 4.1.1.31
   CO2 + H2O + Phosphoenolpyruvate -> H+ + Oxaloacetate + Phosphate  (cytosol)
   Genes: WP_066214826.1

7. Phosphoenolpyruvate carboxykinase (PPCK), EC 4.1.1.49
   ATP + Oxaloacetate -> ADP + CO2 + Phosphoenolpyruvate  (cytosol)
   Genes: WP_066214912.1

Genes: WP_066214777.1, WP_066216009.1, WP_066216008.1, WP_066213343.1, WP_066215891.1, WP_066214826.1, WP_066214912.1